Fructose and mannose metabolism - Gordonia hongkongensis
KEGG pathway ghn00051
Organism: Gordonia hongkongensis (Prokaryotes > Bacteria > Actinomycetota > Gordonia)
The steps and any description are KEGG's general ones. This genome's genes are matched to them by orthology.
Class: Metabolism > Carbohydrate metabolism

[GDP-Man biosynthesis, Fru-6P => GDP-Man (module M01000, complete in this genome)]
1) D-Fructose 6-phosphate <=> D-Mannose 6-phosphate. D-Mannose 6-phosphate <=> D-Fructose 6-phosphate (R00772, EC 5.3.1.8). Catalysed by mannose-6-phosphate isomerase: manA (MVF96_16410).
2) D-Mannose 6-phosphate <=> D-Mannose 1-phosphate (R01818, EC 5.4.2.8). Catalysed by phosphomannomutase: MVF96_12225.
3) D-Mannose 1-phosphate => GDP-mannose. GTP + D-Mannose 1-phosphate <=> Diphosphate + GDP-mannose (R00885, EC 2.7.7.13). Catalysed by mannose-1-phosphate guanylyltransferase: MVF96_09060.

[Further reactions]
  GDP-mannose => GDP-4-dehydro-6-deoxy-D-mannose. GDP-mannose <=> GDP-4-dehydro-6-deoxy-D-mannose + H2O (R00888, EC 4.2.1.47). Catalysed by GDPmannose 4,6-dehydratase: MVF96_05100, MVF96_05105.
  D-Fructose => D-Fructose 6-phosphate. ATP + D-Fructose <=> ADP + D-Fructose 6-phosphate (R00760, EC 2.7.1.4). Catalysed by fructokinase: MVF96_06345.
  D-Fructose 6-phosphate => D-Fructose 1,6-bisphosphate. ATP + D-Fructose 6-phosphate <=> ADP + D-Fructose 1,6-bisphosphate (R00756, EC 2.7.1.11). Catalysed by ATP-dependent phosphofructokinase / diphosphate-dependent phosphofructokinase: MVF96_16150.
  D-Fructose 1,6-bisphosphate => D-Fructose 6-phosphate. D-Fructose 1,6-bisphosphate + H2O <=> D-Fructose 6-phosphate + Orthophosphate (R00762, EC 3.1.3.11). Catalysed by fructose-1,6-bisphosphatase II: glpX (MVF96_08155).
  D-Fructose 6-phosphate <=> D-Fructose 1,6-bisphosphate. Diphosphate + D-Fructose 6-phosphate <=> Orthophosphate + D-Fructose 1,6-bisphosphate (R00764, EC 2.7.1.90). Catalysed by ATP-dependent phosphofructokinase / diphosphate-dependent phosphofructokinase: MVF96_16150.
  D-Fructose 1,6-bisphosphate <=> D-Glyceraldehyde 3-phosphate. D-Fructose 1,6-bisphosphate <=> Glycerone phosphate + D-Glyceraldehyde 3-phosphate (R01068, EC 4.1.2.13). Catalysed by fructose-bisphosphate aldolase, class II: fbaA (MVF96_19825).
  D-Glyceraldehyde 3-phosphate <=> Glycerone phosphate (R01015, EC 5.3.1.1). Catalysed by triosephosphate isomerase (TIM): tpiA (MVF96_11600).
  D-Fructose 1-phosphate <=> Glycerone phosphate + D-Glyceraldehyde (R02568, EC 4.1.2.13). Catalysed by fructose-bisphosphate aldolase, class II: fbaA.
  D-Fructose 1-phosphate => D-Fructose 1,6-bisphosphate. ATP + D-Fructose 1-phosphate <=> ADP + D-Fructose 1,6-bisphosphate (R13203, EC 2.7.1.56). Catalysed by 1-phosphofructokinase: MVF96_10830.
  D-Fructose => D-Fructose 1-phosphate. Protein N(pi)-phospho-L-histidine + D-Fructose <=> Protein histidine + D-Fructose 1-phosphate (R03232, EC 2.7.1.202). Catalysed by fructose PTS system EIIBC or EIIC component: MVF96_10825.
  1,4-beta-D-Mannan => D-Mannose. 1,4-beta-D-Mannan + (n-1) H2O <=> n D-Mannose (R01332, EC 3.2.1.78). Catalysed by mannan endo-1,4-beta-mannosidase: MVF96_09875; mannan endo-1,4-beta-mannosidase: MVF96_04575.
  L-Rhamnose <=> L-Rhamnulose (R02437, EC 5.3.1.14). Catalysed by L-rhamnose isomerase / sugar isomerase: rhaI (MVF96_07855).
  L-Rhamnulose => L-Rhamnulose 1-phosphate. ATP + L-Rhamnulose <=> ADP + L-Rhamnulose 1-phosphate (R03014, EC 2.7.1.5). Catalysed by rhamnulokinase: MVF96_07845.
  D-Sorbitol <=> D-Fructose. D-Sorbitol + NAD+ <=> D-Fructose + NADH + H+ (R00875, EC 1.1.1.14). Catalysed by L-iditol 2-dehydrogenase: MVF96_22805.
  L-Fuculose 1-phosphate => (S)-Lactaldehyde + Glycerone phosphate. L-Fuculose 1-phosphate <=> Glycerone phosphate + (S)-Lactaldehyde (R02262, EC 4.1.2.17). Catalysed by L-fuculose-phosphate aldolase: MVF96_02230.
  D-Allose 6-phosphate <=> D-Allulose 6-phosphate (R09030, EC 5.3.1.6). Catalysed by ribose 5-phosphate isomerase B: MVF96_10010.
  Mannitol <=> D-Fructose. Mannitol + NAD+ <=> D-Fructose + NADH + H+ (R00868, EC 1.1.1.67). Catalysed by mannitol 2-dehydrogenase: MVF96_22810.

[Modules complete in this genome]
  GDP-Man biosynthesis, Fru-6P => GDP-Man (M01000)
